MapMan bin: Solute transport > channels > MCU calcium uniporter complex
Species: Schrenkiella parvula
Database: MapMan bin assignment (PLAZA 5.0)
Identifier: 24.3.15
Parent bin: Solute transport > channels
Child terms with annotated genes: Solute transport > channels > MCU calcium uniporter complex > channel component MCU (9); Solute transport > channels > MCU calcium uniporter complex > regulator component MICU (1)

Solute transport > channels > MCU calcium uniporter complex > channel component MCU (9):
SpUn0028_0050, SpUn0261_0010, Sp2g06990, Sp7g34480, SpUn0029_0020, Sp4g02730, Sp1g08180, Sp2g05890, Sp2g30050

Solute transport > channels > MCU calcium uniporter complex > regulator component MICU (1):
Sp7g29860
